One subsystem of EMBL GEMs Coriobacterium glomerans PW2, a genome-scale metabolic model of Coriobacterium glomerans PW2: 22 reactions and 5 genes.
The model file names no subsystems; reactions are grouped by the subsystem or pathway that their identifiers have in BiGG, VMH, KEGG or MetaCyc, so a group may be only a fragment of its pathway.

- Acetoacetate [extracellular space] + H+ [extracellular space] ⇌ Acetoacetate [cytosol] + H+ [cytosol]. Acetoacetate transport via proton symport, no gene assigned.
- Acetaldehyde [extracellular space] ⇌ Acetaldehyde [cytosol]. Acetaldehyde reversible transport, spontaneous (no gene).
- L-Arginine [extracellular space] + H+ [extracellular space] → L-Arginine [cytosol] + H+ [cytosol]. L arganine reversible transport via proton symport, encoded by WP_013708161.1.
- Benzoate [extracellular space] ⇌ Benzoate [cytosol]. Benzoate transport (diffusion), spontaneous (no gene).
- Choline [extracellular space] + H+ [extracellular space] ⇌ Choline [cytosol] + H+ [cytosol]. Choline transport via proton symport, no gene assigned.
- CO2 [extracellular space] ⇌ CO2 [cytosol]. CO2 transporter via diffusion, spontaneous (no gene).
- ATP [cytosol] + H2O [cytosol] + Meso-2,6-Diaminoheptanedioate [extracellular space] → Meso-2,6-Diaminoheptanedioate [cytosol] + ADP [cytosol] + H+ [cytosol] + Phosphate [cytosol]. M-diaminopimelic acid ABC transport, no gene assigned.
- ATP [cytosol] + H2O [cytosol] + Deoxyribose [extracellular space] → ADP [cytosol] + H+ [cytosol] + Phosphate [cytosol] + Deoxyribose [cytosol]. Deoxyribose transport via ABC system, no gene assigned.
- D-Glucose [extracellular space] + H+ [extracellular space] → D-Glucose [cytosol] + H+ [cytosol]. D-glucose transport in via proton symport, encoded by WP_013708312.1.
- Glycolate [extracellular space] + H+ [extracellular space] ⇌ Glycolate [cytosol] + H+ [cytosol]. Glycolate transport via proton symport, reversible, no gene assigned.
- Guanine [extracellular space] + H+ [extracellular space] → Guanine [cytosol] + H+ [cytosol]. Guanine reversible transport via proton symport, encoded by WP_013708819.1.
- H2O [extracellular space] ⇌ H2O [cytosol]. H2O transport via diffusion, spontaneous (no gene).
- Hydrogen sulfide [extracellular space] ⇌ Hydrogen sulfide [cytosol]. H2St, spontaneous (no gene).
- H+ [extracellular space] + Hypoxanthine [extracellular space] → H+ [cytosol] + Hypoxanthine [cytosol]. Hypoxanthine reversible transport via proton symport, encoded by WP_013708819.1.
- H+ [extracellular space] + Potassium [extracellular space] → H+ [cytosol] + Potassium [cytosol]. Potassium reversible transport  via proton symport, no gene assigned.
- H+ [extracellular space] + Lactose [extracellular space] ⇌ H+ [cytosol] + Lactose [cytosol]. Lactose transport via proton symport, encoded by WP_013708186.1.
- Nicotinate [extracellular space] → Nicotinate [cytosol]. Nicotinic acid transport, no gene assigned.
- Ammonium [extracellular space] ⇌ Ammonium [cytosol]. Ammonia reversible transport, spontaneous (no gene).
- O2 [extracellular space] ⇌ O2 [cytosol]. O2 transport  diffusion, spontaneous (no gene).
- Ornithine [cytosol] + Putrescine [extracellular space] ⇌ Putrescine [cytosol] + Ornithine [extracellular space]. Putrescine/ornithine antiporter, encoded by WP_013708161.1.
- Pyridoxine [extracellular space] ⇌ Pyridoxine [cytosol]. Pyridoxine transport via diffusion, no gene assigned.
- H+ [extracellular space] + Succinate [extracellular space] ⇌ H+ [cytosol] + Succinate [cytosol]. Succinate transport via proton symport, encoded by WP_013708402.1.

Subsystem: Transport, extracellular